A KEGG organism pathway
Organism: Pseudoduganella flava (Prokaryotes > Bacteria > Betaproteobacteria > Pseudoduganella)
The steps and any description are KEGG's general ones. This genome's genes are matched to them by orthology.

[Reaction sequence 1]
1. L-Tyrosine <=> 3-(4-Hydroxyphenyl)pyruvate. L-Tyrosine + 2-Oxoglutarate <=> 3-(4-Hydroxyphenyl)pyruvate + L-Glutamate (R00734, EC 2.6.1.1, 2.6.1.57, 2.6.1.9). Catalysed by aspartate aminotransferase: GO485_27850; histidinol-phosphate aminotransferase: GO485_15100, GO485_23260; aromatic-amino-acid transaminase: GO485_07690.
2. 3-(4-Hydroxyphenyl)pyruvate => Homogentisate. 3-(4-Hydroxyphenyl)pyruvate + Oxygen <=> Homogentisate + CO2 (R02521, EC 1.13.11.27). Catalysed by 4-hydroxyphenylpyruvate dioxygenase: hppD (GO485_17695).
3. Homogentisate => 4-Maleylacetoacetate. Homogentisate + Oxygen <=> 4-Maleylacetoacetate (R02519, EC 1.13.11.5). Catalysed by homogentisate 1,2-dioxygenase: GO485_03285.
4. 4-Maleylacetoacetate <=> 4-Fumarylacetoacetate (R03181, EC 5.2.1.2). Catalysed by maleylacetoacetate isomerase: maiA (GO485_07465).
5. 4-Fumarylacetoacetate => Acetoacetate + Fumarate. Acetoacetate + Fumarate <=> 4-Fumarylacetoacetate + H2O (R01364, EC 3.7.1.2). Catalysed by fumarylacetoacetase: fahA (GO485_03290); fumarylacetoacetate (FAA) hydrolase: GO485_09590.

[Reaction sequence 2 (genes listed for only part of it)]
1. L-Tyrosine => 3,4-Dihydroxy-L-phenylalanine. L-Tyrosine + Oxygen <=> 3,4-Dihydroxy-L-phenylalanine + H2O (R00731, EC 1.14.18.1). Catalysed by tyrosinase: GO485_00465.
2. 3,4-Dihydroxy-L-phenylalanine => Dopamine. 3,4-Dihydroxy-L-phenylalanine <=> Dopamine + CO2 (R02080, EC 4.1.1.28). Catalysed by aromatic-L-amino-acid/L-tryptophan decarboxylase: GO485_05670.
3. Dopamine => L-Noradrenaline. Reaction R02535. No gene is listed for this step.
4. L-Noradrenaline => L-Adrenaline. Reaction R02533. No gene is listed for this step.

[Further reactions]
5,6-Dihydroxyindole => Indole-5,6-quinone. 2 5,6-Dihydroxyindole + Oxygen <=> 2 Indole-5,6-quinone + 2 H2O (R04884, EC 1.14.18.1). Catalysed by tyrosinase: GO485_00465.
L-Tyrosine => Tyramine. L-Tyrosine <=> Tyramine + CO2 (R00736, EC 4.1.1.28). Catalysed by aromatic-L-amino-acid/L-tryptophan decarboxylase: GO485_05670.
Tyramine => 4-Hydroxyphenylacetaldehyde. Tyramine + H2O + Oxygen <=> 4-Hydroxyphenylacetaldehyde + Ammonia + Hydrogen peroxide (R02382, EC 1.4.3.4). Catalysed by monoamine oxidase: GO485_11265, GO485_19285.
3-Fumarylpyruvate => Pyruvate + Fumarate. 3-Fumarylpyruvate + H2O <=> Fumarate + Pyruvate (R01085, EC 3.7.1.20). Catalysed by fumarylpyruvate hydrolase: GO485_08140.
L-Tyrosine => Dopaquinone. 3,4-Dihydroxy-L-phenylalanine + L-Tyrosine + Oxygen <=> Dopaquinone + 3,4-Dihydroxy-L-phenylalanine + H2O (R02078, EC 1.14.18.1). Catalysed by tyrosinase: GO485_00465.
Succinate semialdehyde => Succinate. Succinate semialdehyde + NAD+ + H2O <=> Succinate + NADH + H+ (R00713, EC 1.2.1.16). Catalysed by succinate-semialdehyde dehydrogenase / glutarate-semialdehyde dehydrogenase: gabD (GO485_16330).
Succinate semialdehyde => Succinate. Succinate semialdehyde + NADP+ + H2O <=> Succinate + NADPH + H+ (R00714, EC 1.2.1.16, 1.2.1.79). Catalysed by succinate-semialdehyde dehydrogenase / glutarate-semialdehyde dehydrogenase: gabD.
Dopamine => 3,4-Dihydroxyphenylacetaldehyde. Dopamine + H2O + Oxygen <=> 3,4-Dihydroxyphenylacetaldehyde + Ammonia + Hydrogen peroxide (R04300, EC 1.4.3.4). Catalysed by monoamine oxidase: GO485_11265, GO485_19285.
3-Methoxytyramine => 3-Methoxy-4-hydroxyphenylacetaldehyde. 3-Methoxytyramine + H2O + Oxygen <=> 3-Methoxy-4-hydroxyphenylacetaldehyde + Hydrogen peroxide + Ammonia (R04890, EC 1.4.3.4). Catalysed by monoamine oxidase: GO485_11265, GO485_19285.
L-Noradrenaline => 3,4-Dihydroxymandelaldehyde. L-Noradrenaline + H2O + Oxygen <=> 3,4-Dihydroxymandelaldehyde + Ammonia + Hydrogen peroxide (R02532, EC 1.4.3.4). Catalysed by monoamine oxidase: GO485_11265, GO485_19285.
L-Normetanephrine => 3-Methoxy-4-hydroxyphenylglycolaldehyde. L-Normetanephrine + H2O + Oxygen <=> 3-Methoxy-4-hydroxyphenylglycolaldehyde + Ammonia + Hydrogen peroxide (R04893, EC 1.4.3.4). Catalysed by monoamine oxidase: GO485_11265, GO485_19285.
L-Adrenaline => 3,4-Dihydroxymandelaldehyde. L-Adrenaline + H2O + Oxygen <=> 3,4-Dihydroxymandelaldehyde + Methylamine + Hydrogen peroxide (R02919, EC 1.4.3.4). Catalysed by monoamine oxidase: GO485_11265, GO485_19285.
L-Metanephrine => 3-Methoxy-4-hydroxyphenylglycolaldehyde. L-Metanephrine + H2O + Oxygen <=> 3-Methoxy-4-hydroxyphenylglycolaldehyde + Hydrogen peroxide + Methylamine (R04894, EC 1.4.3.4). Catalysed by monoamine oxidase: GO485_11265, GO485_19285.
3,4-Dihydroxyphenylethyleneglycol <=> 3,4-Dihydroxymandelaldehyde. 3,4-Dihydroxyphenylethyleneglycol + NAD+ <=> 3,4-Dihydroxymandelaldehyde + NADH + H+ (R04880, EC 1.1.1.1). Catalysed by S-(hydroxymethyl)glutathione dehydrogenase / alcohol dehydrogenase: GO485_20475, GO485_24995; alcohol dehydrogenase, propanol-preferring: GO485_02105.

This pathway is Tyrosine metabolism - Pseudoduganella flava.
KEGG pathway mfla00350
Class: Metabolism > Amino acid metabolism

[Modules complete in this genome]
Tyrosine degradation, tyrosine => homogentisate (M00044)
